MapMan bin: Coenzyme metabolism > tetrapyrrol biosynthesis > protoporphyrin IX formation
Species: Hordeum vulgare
Database: MapMan bin assignment (PLAZA 5.0)
Identifier: 7.12.4
Parent bin: Coenzyme metabolism > tetrapyrrol biosynthesis
Child terms with annotated genes: Coenzyme metabolism > tetrapyrrol biosynthesis > protoporphyrin IX formation > uroporphyrinogen III decarboxylase (2); Coenzyme metabolism > tetrapyrrol biosynthesis > protoporphyrin IX formation > coproporphyrinogen III oxidase activities (3); Coenzyme metabolism > tetrapyrrol biosynthesis > protoporphyrin IX formation > protoporphyrinogen IX oxidase (1)

Coenzyme metabolism > tetrapyrrol biosynthesis > protoporphyrin IX formation > uroporphyrinogen III decarboxylase (2):
Horvu_MOREX_3H01G328400, Horvu_MOREX_4H01G265100

Coenzyme metabolism > tetrapyrrol biosynthesis > protoporphyrin IX formation > coproporphyrinogen III oxidase activities (3):
Horvu_MOREX_1H01G542300, Horvu_MOREX_2H01G611900, Horvu_MOREX_6H01G321500

Coenzyme metabolism > tetrapyrrol biosynthesis > protoporphyrin IX formation > protoporphyrinogen IX oxidase (1):
Horvu_MOREX_5H01G061400
